IMP biosynthesis via de novo pathway in Sulfolobus acidocaldarius DSM 639

Class: Purine metabolism. Proteins placed by automatic annotation (unreviewed entries).

Sub-pathway: 5-amino-1-(5-phospho-D-ribosyl)imidazole from N(2)-formyl-N(1)-(5-phospho-D-ribosyl)glycinamide
Step 1 of 2: phosphoribosylformylglycinamidine synthase (EC 6.3.5.3). Genes: purS (Saci_1608, Q4J8F9)
  N(2)-formyl-N(1)-(5-phospho-beta-D-ribosyl)glycinamide + L-glutamine + ATP + H2O = 2-formamido-N(1)-(5-O-phospho-beta-D-ribosyl)acetamidine + L-glutamate + ADP + phosphate + H(+) [RHEA:17129]
Step 2 of 2: phosphoribosylformylglycinamidine cyclo-ligase (EC 6.3.3.1). Genes: purM (Saci_1614, Q4J8F5)
  2-formamido-N(1)-(5-O-phospho-beta-D-ribosyl)acetamidine + ATP = 5-amino-1-(5-phospho-beta-D-ribosyl)imidazole + ADP + phosphate + H(+) [RHEA:23032]

Sub-pathway: 5-amino-1-(5-phospho-D-ribosyl)imidazole-4-carboxylate from 5-amino-1-(5-phospho-D-ribosyl)imidazole (N5-CAIR route)
Step 1 of 2: 5-(carboxyamino)imidazole ribonucleotide synthase (EC 6.3.4.18). Genes: purK (Saci_1191, Q4J9J2)
  5-amino-1-(5-phospho-beta-D-ribosyl)imidazole + hydrogencarbonate + ATP = 5-carboxyamino-1-(5-phospho-D-ribosyl)imidazole + ADP + phosphate + 2 H(+) [RHEA:19317]
Step 2 of 2: 5-(carboxyamino)imidazole ribonucleotide mutase (EC 5.4.99.18). Genes: purE (Saci_1190, Q4J9J3)
  5-carboxyamino-1-(5-phospho-D-ribosyl)imidazole + H(+) = 5-amino-1-(5-phospho-D-ribosyl)imidazole-4-carboxylate [RHEA:13193]

Sub-pathway: 5-amino-1-(5-phospho-D-ribosyl)imidazole-4-carboxamide from 5-amino-1-(5-phospho-D-ribosyl)imidazole-4-carboxylate
Step 2 of 2: adenylosuccinate lyase (EC 4.3.2.2). Genes: als (Saci_0706, Q4JAU4)
  (2S)-2-[5-amino-1-(5-phospho-beta-D-ribosyl)imidazole-4-carboxamido]succinate = 5-amino-1-(5-phospho-beta-D-ribosyl)imidazole-4-carboxamide + fumarate [RHEA:23920]
  N(6)-(1,2-dicarboxyethyl)-AMP = fumarate + AMP [RHEA:16853]

Sub-pathway: N(1)-(5-phospho-D-ribosyl)glycinamide from 5-phospho-alpha-D-ribose 1-diphosphate
Step 1 of 2: amidophosphoribosyltransferase (EC 2.4.2.14). Genes: purF-2 (Saci_1612, Q4J8F6), purF-1 (Saci_1611, Q4J8F7)
  5-phospho-beta-D-ribosylamine + L-glutamate + diphosphate = 5-phospho-alpha-D-ribose 1-diphosphate + L-glutamine + H2O [RHEA:14905]

Not placed at a step:
Other members. Genes: purD (Saci_1613, Q4J8F4)
